A KEGG organism pathway
Organism: Brenneria izadpanahii (Prokaryotes > Bacteria > Enterobacteria > Brenneria)
The steps and any description are KEGG's general ones. This genome's genes are matched to them by orthology.

Reactions:
- Propanoyl-CoA <=> Propenoyl-CoA. Electron-transferring flavoprotein + Propanoyl-CoA <=> Reduced electron-transferring flavoprotein + Propenoyl-CoA (R04432, EC 1.3.8.1). Catalysed by butyryl-CoA dehydrogenase: HC231_14545.
- Propenoyl-CoA <=> 3-Hydroxypropionyl-CoA. 3-Hydroxypropionyl-CoA <=> Propenoyl-CoA + H2O (R03045, EC 4.2.1.17). Catalysed by 3-hydroxyacyl-CoA dehydrogenase / enoyl-CoA hydratase / 3-hydroxybutyryl-CoA epimerase: fadJ (HC231_06970).
- 3-Oxopropanoate => Acetyl-CoA. 3-Oxopropanoate + CoA + NAD+ <=> Acetyl-CoA + CO2 + NADH + H+ (R00705, EC 1.2.1.18, 1.2.1.27). Catalysed by malonate-semialdehyde dehydrogenase (acetylating) / methylmalonate-semialdehyde dehydrogenase: HC231_07630, HC231_14685.
- 3-Oxopropanoate => Acetyl-CoA. 3-Oxopropanoate + CoA + NADP+ <=> Acetyl-CoA + CO2 + NADPH + H+ (R00706, EC 1.2.1.18). Catalysed by malonate-semialdehyde dehydrogenase (acetylating) / methylmalonate-semialdehyde dehydrogenase: HC231_07630, HC231_14685.
- (Z)-But-2-ene-1,2,3-tricarboxylate <=> (2S,3R)-3-Hydroxybutane-1,2,3-tricarboxylate. (2S,3R)-3-Hydroxybutane-1,2,3-tricarboxylate <=> (Z)-But-2-ene-1,2,3-tricarboxylate + H2O (R04425, EC 4.2.1.99). Catalysed by aconitate hydratase 2 / 2-methylisocitrate dehydratase: acnB (HC231_03795).
- Propanoyl-CoA <=> Propionyladenylate. Propionyladenylate + CoA <=> AMP + Propanoyl-CoA (R00926, EC 6.2.1.1). Catalysed by acetyl-CoA synthetase: acs (HC231_19580).
- Propionyladenylate <=> Propanoate. ATP + Propanoate <=> Diphosphate + Propionyladenylate (R01354, EC 6.2.1.1). Catalysed by acetyl-CoA synthetase: acs.
- Propanoyl-CoA => 2-Oxobutanoate. 2 Oxidized ferredoxin + 2-Oxobutanoate + CoA <=> 2 Reduced ferredoxin + Propanoyl-CoA + CO2 + 2 H+ (R01199, EC 1.2.7.1). Catalysed by pyruvate ferredoxin oxidoreductase alpha subunit: porA (HC231_15820); pyruvate ferredoxin oxidoreductase beta subunit: HC231_15815; pyruvate ferredoxin oxidoreductase delta subunit: HC231_15825; pyruvate ferredoxin oxidoreductase gamma subunit: HC231_15830.
- Propanoyl phosphate <=> Propanoyl-CoA. Propanoyl-CoA + Orthophosphate <=> Propanoyl phosphate + CoA (R00921, EC 2.3.1.8). Catalysed by phosphate acetyltransferase: pta (HC231_07180).
- 2-Oxobutanoate <=> Propanoyl-CoA. 2-Oxobutanoate + CoA <=> Propanoyl-CoA + Formate (R06987, EC 2.3.1.54). Catalysed by formate C-acetyltransferase: pflB (HC231_09200).
- Enzyme N6-(dihydrolipoyl)lysine => Enzyme N6-(lipoyl)lysine. Enzyme N6-(dihydrolipoyl)lysine + NAD+ <=> Enzyme N6-(lipoyl)lysine + NADH + H+ (R07618, EC 1.8.1.4). Catalysed by dihydrolipoyl dehydrogenase: lpdA (HC231_03745).
- Propanoate <=> Propanoyl phosphate. ATP + Propanoate <=> ADP + Propanoyl phosphate (R01353, EC 2.7.2.1). Catalysed by acetate kinase: ackA (HC231_07185).
- Propenoyl-CoA => Propanoyl-CoA. Propanoyl-CoA + NADP+ <=> Propenoyl-CoA + NADPH + H+ (R00919, EC 1.3.1.-). Catalysed by acrylyl-CoA reductase (NADPH): HC231_15610.
- 3-Oxopropanoate <=> beta-Alanine. L-Alanine + 3-Oxopropanoate <=> Pyruvate + beta-Alanine (R00907, EC 2.6.1.18). Catalysed by beta-alanine--pyruvate transaminase: HC231_07900.
- beta-Alanine <=> 3-Oxopropanoate. beta-Alanine + 2-Oxoglutarate <=> 3-Oxopropanoate + L-Glutamate (R00908, EC 2.6.1.19). Catalysed by 4-aminobutyrate aminotransferase: HC231_11555.
- Acetyl-CoA => Malonyl-CoA. ATP + Acetyl-CoA + HCO3- <=> ADP + Orthophosphate + Malonyl-CoA (R00742, EC 6.4.1.2). Catalysed by acetyl-CoA carboxylase, biotin carboxylase subunit: HC231_17205, accC (HC231_22085); acetyl-CoA carboxylase carboxyl transferase subunit alpha: accA (HC231_17835); acetyl-CoA carboxylase carboxyl transferase subunit beta: accD (HC231_07095); acetyl-CoA carboxylase biotin carboxyl carrier protein: HC231_17200, accB (HC231_22080).
- (S)-Methylmalonate semialdehyde => Propanoyl-CoA. (S)-Methylmalonate semialdehyde + CoA + NAD+ <=> Propanoyl-CoA + CO2 + NADH + H+ (R00935, EC 1.2.1.27). Catalysed by malonate-semialdehyde dehydrogenase (acetylating) / methylmalonate-semialdehyde dehydrogenase: HC231_07630, HC231_14685.
- Succinate <=> Succinyl-CoA. ATP + Succinate + CoA <=> ADP + Orthophosphate + Succinyl-CoA (R00405, EC 6.2.1.5). Catalysed by succinyl-CoA synthetase alpha subunit: sucD (HC231_16510); succinyl-CoA synthetase beta subunit: sucC (HC231_16515).
- Glycerone phosphate => Methylglyoxal. Glycerone phosphate <=> Methylglyoxal + Orthophosphate (R01016, EC 4.2.3.3). Catalysed by methylglyoxal synthase: HC231_13725.

Compounds on the reference map, across all species:
Acetyl-CoA; Succinate; Thiamin diphosphate; Malonyl-CoA; Succinyl-CoA; beta-Alanine; Propanoyl-CoA; 2-Oxobutanoate; Glycerone phosphate; Propanoate; (S)-Lactate; 3-Oxopropanoate; (S)-Lactaldehyde; Propanal; Acrylic acid; Methylglyoxal; Propane-1,2-diol; (S)-Methylmalonyl-CoA; Propynoate; Lactoyl-CoA; Propenoyl-CoA; 3-Hydroxypropanoate; (R)-Methylmalonyl-CoA; Methylmalonate; 2-Methylcitrate; beta-Alanyl-CoA; Propanoyl phosphate; (Z)-But-2-ene-1,2,3-tricarboxylate; (2S,3R)-3-Hydroxybutane-1,2,3-tricarboxylate; Hydroxyacetone; 3-Hydroxypropionyl-CoA; Propane-1-ol; Propionyladenylate; 2-Hydroxybutanoic acid; 3-Oxopropionyl-CoA; (S)-Methylmalonate semialdehyde; Enzyme N6-(lipoyl)lysine; Enzyme N6-(dihydrolipoyl)lysine; 2-(alpha-Hydroxypropyl)thiamine diphosphate; Enzyme N6-(S-propyldihydrolipoyl)lysine; 2-Methyl-trans-aconitate

This pathway is Propanoate metabolism - Brenneria izadpanahii.
KEGG pathway biz00640
Class: Metabolism > Carbohydrate metabolism

Related pathways:
- Glycolysis / Gluconeogenesis; Citrate cycle (TCA cycle); Glycine, serine and threonine metabolism; Cysteine and methionine metabolism; Valine, leucine and isoleucine degradation; beta-Alanine metabolism; Pyruvate metabolism; C5-Branched dibasic acid metabolism; Pantothenate and CoA biosynthesis
